Organism: Megalodesulfovibrio gigas DSM 1382 = ATCC 19364. Proteins placed by automatic annotation (unreviewed entries).

Sub-pathway: CMP-3-deoxy-D-manno-octulosonate from 3-deoxy-D-manno-octulosonate and CTP
Step 1 of 1: 3-deoxy-manno-octulosonate cytidylyltransferase (EC 2.7.7.38). Genes: kdsB (DGI_4010, T2GG69)
  3-deoxy-alpha-D-manno-oct-2-ulosonate + CTP = CMP-3-deoxy-beta-D-manno-octulosonate + diphosphate [RHEA:23448]

Pathway: CMP-3-deoxy-D-manno-octulosonate biosynthesis (nucleotide-sugar biosynthesis) in Megalodesulfovibrio gigas DSM 1382 = ATCC 19364.
